Pathway: Terpenoid backbone biosynthesis - Bombilactobacillus folatiphilus
KEGG pathway bfp00900
Organism: Bombilactobacillus folatiphilus (Prokaryotes > Bacteria > Bacilli > Bombilactobacillus)
Genes are placed on KEGG's reference pathway by orthology. The organism may not use every step.
Only part of this genome's gene assignments is listed here.
Class: Metabolism > Metabolism of terpenoids and polyketides

C10-C20 isoprenoid biosynthesis, bacteria (module M00364, complete in this genome):
1. Dimethylallyl diphosphate + Isopentenyl diphosphate => Geranyl diphosphate. Dimethylallyl diphosphate + Isopentenyl diphosphate <=> Diphosphate + Geranyl diphosphate (R01658, EC 2.5.1.1). Catalysed by geranylgeranyl diphosphate synthase, type II: MOO45_05245.
2. Geranyl diphosphate + Isopentenyl diphosphate => trans,trans-Farnesyl diphosphate. Geranyl diphosphate + Isopentenyl diphosphate <=> Diphosphate + trans,trans-Farnesyl diphosphate (R02003, EC 2.5.1.10). Catalysed by geranylgeranyl diphosphate synthase, type II: MOO45_05245.
3. trans,trans-Farnesyl diphosphate + Isopentenyl diphosphate => Geranylgeranyl diphosphate. trans,trans-Farnesyl diphosphate + Isopentenyl diphosphate <=> Diphosphate + Geranylgeranyl diphosphate (R02061, EC 2.5.1.29). Catalysed by geranylgeranyl diphosphate synthase, type II: MOO45_05245.

C5 isoprenoid biosynthesis, mevalonate pathway (module M00095, partly present):
1. Acetyl-CoA <=> Acetoacetyl-CoA. 2 Acetyl-CoA <=> CoA + Acetoacetyl-CoA (R00238, EC 2.3.1.9). Catalysed by acetyl-CoA C-acetyltransferase: MOO45_06020.
2. Acetoacetyl-CoA + Acetyl-CoA => (S)-3-Hydroxy-3-methylglutaryl-CoA. (S)-3-Hydroxy-3-methylglutaryl-CoA + CoA <=> Acetyl-CoA + H2O + Acetoacetyl-CoA (R01978, EC 2.3.3.10). Catalysed by hydroxymethylglutaryl-CoA synthase: MOO45_06010.
3. (S)-3-Hydroxy-3-methylglutaryl-CoA => (R)-Mevalonate. Reaction R02082.
4. (R)-Mevalonate => (R)-5-Phosphomevalonate. ATP + (R)-Mevalonate <=> ADP + (R)-5-Phosphomevalonate (R02245, EC 2.7.1.36). Catalysed by mevalonate kinase: mvk (MOO45_04560).
5. (R)-5-Phosphomevalonate => (R)-5-Diphosphomevalonate. ATP + (R)-5-Phosphomevalonate <=> ADP + (R)-5-Diphosphomevalonate (R03245, EC 2.7.4.2). Catalysed by phosphomevalonate kinase: MOO45_04570.
6. (R)-5-Diphosphomevalonate => Isopentenyl diphosphate. ATP + (R)-5-Diphosphomevalonate <=> ADP + Orthophosphate + Isopentenyl diphosphate + CO2 (R01121, EC 4.1.1.33). Catalysed by diphosphomevalonate decarboxylase: mvaD (MOO45_04565).
7. Isopentenyl diphosphate <=> Dimethylallyl diphosphate (R01123, EC 5.3.3.2). Catalysed by isopentenyl-diphosphate Delta-isomerase: fni (MOO45_04575).

Further reactions:
(S)-3-Hydroxy-3-methylglutaryl-CoA <=> (R)-Mevalonate. (R)-Mevalonate + CoA + 2 NAD+ <=> (S)-3-Hydroxy-3-methylglutaryl-CoA + 2 NADH + 2 H+ (R02081, EC 1.1.1.88). Catalysed by hydroxymethylglutaryl-CoA reductase: MOO45_06015.
trans,trans-Farnesyl diphosphate => di-trans,poly-cis-Undecaprenyl diphosphate. trans,trans-Farnesyl diphosphate + 8 Isopentenyl diphosphate <=> di-trans,poly-cis-Undecaprenyl diphosphate + 8 Diphosphate (R06447, EC 2.5.1.31). Catalysed by undecaprenyl diphosphate synthase: MOO45_05050.

Modules complete in this genome:
C10-C20 isoprenoid biosynthesis, bacteria (M00364)
